5-phospho-alpha-D-ribose 1-diphosphate biosynthesis in Ramlibacter montanisoli

Class: Metabolic intermediate biosynthesis. Proteins placed by automatic annotation (unreviewed entries).

Sub-pathway: 5-phospho-alpha-D-ribose 1-diphosphate from D-ribose 5-phosphate (route I)
Step 1 of 1: ribose-phosphate diphosphokinase (EC 2.7.6.1). Genes: prs (HK415_16220, A0A849KRD8)
  D-ribose 5-phosphate + ATP = 5-phospho-alpha-D-ribose 1-diphosphate + AMP + H(+) [RHEA:15609]
